L-threonine biosynthesis in Agrococcus pavilionensis RW1

Class: Amino-acid biosynthesis. Proteins placed by automatic annotation (unreviewed entries).

Sub-pathway: L-threonine from L-aspartate
Step 1 of 5: aspartate kinase (EC 2.7.2.4). Genes: L332_10125 (U1LRV5)
  L-aspartate + ATP = 4-phospho-L-aspartate + ADP [RHEA:23776]
Step 2 of 5: aspartate-semialdehyde dehydrogenase (EC 1.2.1.11). Genes: asd (L332_10130, U1LCD0)
  L-aspartate 4-semialdehyde + phosphate + NADP(+) = 4-phospho-L-aspartate + NADPH + H(+) [RHEA:24284]
Step 3 of 5: homoserine dehydrogenase (EC 1.1.1.3). Genes: L332_04335 (U1LNX1)
  L-homoserine + NAD(+) = L-aspartate 4-semialdehyde + NADH + H(+) [RHEA:15757]
  L-homoserine + NADP(+) = L-aspartate 4-semialdehyde + NADPH + H(+) [RHEA:15761]
Step 4 of 5: homoserine kinase (EC 2.7.1.39). Genes: thrB (L332_04345, U1LMV8)
  L-homoserine + ATP = O-phospho-L-homoserine + ADP + H(+) [RHEA:13985]
Step 5 of 5: threonine synthase (EC 4.2.3.1). Genes: L332_04340 (U1L9K9)
  O-phospho-L-homoserine + H2O = L-threonine + phosphate [RHEA:10840]
